Biotin biosynthesis in Mycobacterium avium subsp. hominissuis

Class: Cofactor biosynthesis. Proteins placed by automatic annotation (unreviewed entries).

Sub-pathway: 7,8-diaminononanoate from 8-amino-7-oxononanoate (SAM route)
Step 1 of 1: adenosylmethionine--8-amino-7-oxononanoate transaminase (EC 2.6.1.62). Genes: bioA (DFS55_10585, A0A3B6X7U8)
  (8S)-8-amino-7-oxononanoate + S-adenosyl-L-methionine = S-adenosyl-4-methylsulfanyl-2-oxobutanoate + (7R,8S)-7,8-diammoniononanoate [RHEA:16861]

Sub-pathway: biotin from 7,8-diaminononanoate
Step 1 of 2: dethiobiotin synthase (EC 6.3.3.3). Genes: bioD (DFS55_10595, A0A3B6X751)
  (7R,8S)-7,8-diammoniononanoate + CO2 + ATP = (4R,5S)-dethiobiotin + ADP + phosphate + 3 H(+) [RHEA:15805]
Step 2 of 2: biotin synthase (EC 2.8.1.6). Genes: bioB (DFS55_10635, A0A3B6X7W0)
  (4R,5S)-dethiobiotin + (sulfur carrier)-SH + 2 reduced [2Fe-2S]-[ferredoxin] + 2 S-adenosyl-L-methionine = (sulfur carrier)-H + biotin + 2 5'-deoxyadenosine + 2 L-methionine + 2 oxidized [2Fe-2S]-[ferredoxin] [RHEA:22060]
